Fatty acid degradation in Cryptococcus neoformans
Subsystem of Cryptococcus neoformans var. grubii H99 (sysyboom/iCNG99), a genome-scale metabolic model of Cryptococcus neoformans. It holds 85 reactions and 21 genes.

1. butanoyl-CoA:electron-transfer flavoprotein 2,3-oxidoreductase, EC 1.3.3.6, 1.3.8.1, 1.3.8.7, 1.3.99.-
   H+ + FAD + Butanoyl-CoA => FADH2 + Crotonoyl-CoA  (cytoplasm)
   Genes: CNAG_07747 or CNAG_06431 or CNAG_02562 or CNAG_04688
   Note: homology;annotation

2. butanoyl-CoA:electron-transfer flavoprotein 2,3-oxidoreductase, EC 1.3.3.6, 1.3.8.1, 1.3.8.7, 1.3.99.-
   H+ + FAD + Butanoyl-CoA => FADH2 + Crotonoyl-CoA  (mitochondria)
   Genes: CNAG_07747 or CNAG_06431 or CNAG_02562 or CNAG_04688
   Note: homology;annotation

3. (S)-3-hydroxybutanoyl-CoA hydro-lyase, EC 4.2.1.17
   (S)-3-Hydroxybutanoyl-CoA <=> H2O + Crotonoyl-CoA  (mitochondria)
   Genes: CNAG_04531
   Note: homology;annotation

4. butanoyl-CoA:electron-transfer flavoprotein 2,3-oxidoreductase, EC 1.3.3.6, 1.3.8.1, 1.3.8.7, 1.3.99.-
   H+ + FAD + Butanoyl-CoA => FADH2 + Crotonoyl-CoA  (peroxisome)
   Genes: CNAG_07747 or CNAG_06431 or CNAG_02562 or CNAG_04688
   Note: homology;annotation

5. hexanoyl-CoA:electron-transfer flavoprotein 2,3-oxidoreductase, EC 1.3.3.6, 1.3.8.1, 1.3.8.5, 1.3.8.7
   Hexanoyl-CoA + H+ + FAD => trans-Hex-2-enoyl-CoA + FADH2  (peroxisome)
   Genes: CNAG_07747 or CNAG_06431 or CNAG_02562 or CNAG_04688
   Note: homology;annotation

6. palmitoyl-CoA:electron-transfer flavoprotein 2,3-oxidoreductase, EC 1.3.3.6, 1.3.8.7, 1.3.8.8, 1.3.8.9
   Palmitoyl-CoA + H+ + FAD => trans-Hexadec-2-enoyl-CoA + FADH2  (mitochondria)
   Genes: CNAG_07747 or CNAG_04688 or CNAG_02562
   Note: homology;annotation

7. (S)-3-Hydroxyhexadecanoyl-CoA hydro-lyase, EC 4.2.1.17, 4.2.1.74
   trans-Hexadec-2-enoyl-CoA + H2O => (S)-3-Hydroxyhexadecanoyl-CoA  (mitochondria)
   Genes: CNAG_04531
   Note: homology;annotation

8. (S)-3-Hydroxyhexadecanoyl-CoA:NAD+ oxidoreductase, EC 1.1.1.35, 1.1.1.211
   NAD+ + (S)-3-Hydroxyhexadecanoyl-CoA <=> NADH + H+ + 3-Oxopalmitoyl-CoA  (mitochondria)
   Genes: CNAG_04553 or CNAG_05378 or CNAG_04308 or CNAG_00861
   Note: homology;annotation

9. myristoyl-CoA:acetylCoA C-myristoyltransferase, EC 2.3.1.16, 2.3.1.155
   CoA + 3-Oxopalmitoyl-CoA => Tetradecanoyl-CoA + Acetyl-CoA  (mitochondria)
   Genes: CNAG_00490 or CNAG_00524
   Note: homology;annotation

10. acetyl-CoA:acetyl-CoA C-acetyltransferase, EC 2.3.1.9, 2.3.1.16
   2 Acetyl-CoA <=> CoA + Acetoacetyl-CoA  (mitochondria)
   Genes: CNAG_00490 or CNAG_02918 or CNAG_00524
   Note: homology;annotation

11. (S)-3-Hydroxybutanoyl-CoA:NAD+ oxidoreductase, EC 1.1.1.35
   NAD+ + (S)-3-Hydroxybutanoyl-CoA <=> NADH + H+ + Acetoacetyl-CoA  (mitochondria)
   Genes: CNAG_04553 or CNAG_05378 or CNAG_04308 or CNAG_00861 or CNAG_02734
   Note: homology;annotation

12. butanoyl-CoA:acetyl-CoA C-butanoyltransferase, EC 2.3.1.9, 2.3.1.16
   Butanoyl-CoA + Acetyl-CoA <=> CoA + 3-Oxohexanoyl-CoA  (mitochondria)
   Genes: CNAG_00490 or CNAG_02918 or CNAG_00524
   Note: homology;annotation

13. (S)-hydroxyhexanoyl-CoA:NAD+ oxidoreductase, EC 1.1.1.35, 1.1.1.211
   NAD+ + (S)-Hydroxyhexanoyl-CoA <=> NADH + H+ + 3-Oxohexanoyl-CoA  (mitochondria)
   Genes: CNAG_04553 or CNAG_05378 or CNAG_04308 or CNAG_00861
   Note: homology;annotation

14. tetradecanoyl-CoA:electron-transfer flavoprotein 2,3-oxidoreductase, EC 1.3.3.6, 1.3.8.7, 1.3.8.8, 1.3.8.9
   Tetradecanoyl-CoA + H+ + FAD => trans-Tetradec-2-enoyl-CoA + FADH2  (mitochondria)
   Genes: CNAG_07747 or CNAG_04688 or CNAG_02562
   Note: homology;annotation

15. (S)-3-Hydroxytetradecanoyl-CoA hydro-lyase, EC 4.2.1.17, 4.2.1.74
   trans-Tetradec-2-enoyl-CoA + H2O <=> (S)-3-Hydroxytetradecanoyl-CoA  (mitochondria)
   Genes: CNAG_04531
   Note: homology;annotation

16. (S)-3-Hydroxytetradecanoyl-CoA:NAD+ oxidoreductase, EC 1.1.1.35, 1.1.1.211
   NAD+ + (S)-3-Hydroxytetradecanoyl-CoA => NADH + H+ + 3-Oxotetradecanoyl-CoA  (mitochondria)
   Genes: CNAG_04553 or CNAG_05378 or CNAG_04308 or CNAG_00861
   Note: homology;annotation

17. Lauroyl-CoA:acetyl-CoA C-acyltransferase, EC 2.3.1.16
   CoA + 3-Oxotetradecanoyl-CoA => Lauroyl-CoA + Acetyl-CoA  (mitochondria)
   Genes: CNAG_00490 or CNAG_00524
   Note: homology;annotation

18. lauroyl-CoA:electron-transfer flavoprotein 2,3-oxidoreductase, EC 1.3.3.6, 1.3.8.7, 1.3.8.8, 1.3.99.-
   Lauroyl-CoA + H+ + FAD => FADH2 + 2-trans-Dodecenoyl-CoA  (mitochondria)
   Genes: CNAG_07747 or CNAG_04688 or CNAG_02562
   Note: homology;annotation

19. (S)-3-Hydroxydodecanoyl-CoA hydro-lyase, EC 4.2.1.17, 4.2.1.74
   (S)-3-Hydroxydodecanoyl-CoA <=> H2O + 2-trans-Dodecenoyl-CoA  (mitochondria)
   Genes: CNAG_04531
   Note: homology;annotation

20. octanoyl-CoA:electron-transfer flavoprotein 2-oxidoreductase, EC 1.3.3.6, 1.3.8.7, 1.3.8.8, 1.3.99.-
   Octanoyl-CoA + H+ + FAD => trans-Oct-2-enoyl-CoA + FADH2  (peroxisome)
   Genes: CNAG_07747 or CNAG_04688 or CNAG_02562
   Note: homology;annotation

21. lauroyl-CoA:electron-transfer flavoprotein 2,3-oxidoreductase, EC 1.3.3.6, 1.3.8.7, 1.3.8.8, 1.3.99.-
   Lauroyl-CoA + H+ + FAD => FADH2 + 2-trans-Dodecenoyl-CoA  (peroxisome)
   Genes: CNAG_07747 or CNAG_04688 or CNAG_02562
   Note: homology;annotation

22. tetradecanoyl-CoA:electron-transfer flavoprotein 2,3-oxidoreductase, EC 1.3.3.6, 1.3.8.7, 1.3.8.8, 1.3.8.9
   Tetradecanoyl-CoA + H+ + FAD => trans-Tetradec-2-enoyl-CoA + FADH2  (peroxisome)
   Genes: CNAG_07747 or CNAG_04688 or CNAG_02562
   Note: homology;annotation

23. decanoyl-CoA:electron-transfer flavoprotein 2,3-oxidoreductase, EC 1.3.3.6, 1.3.8.7, 1.3.8.8, 1.3.99.-
   H+ + FAD + Decanoyl-CoA => trans-Dec-2-enoyl-CoA + FADH2  (peroxisome)
   Genes: CNAG_07747 or CNAG_04688 or CNAG_02562
   Note: homology;annotation

24. palmitoyl-CoA:L-carnitine O-palmitoyltransferase, EC 2.3.1.21
   Palmitoyl-CoA + L-Carnitine <=> L-Palmitoylcarnitine + CoA  (mitochondria)
   Genes: CNAG_06551 or CNAG_00537 or CNAG_05042

25. (S)-3-Hydroxybutanoyl-CoA:NAD+ oxidoreductase, EC 1.1.1.35
   NAD+ + (S)-3-Hydroxybutanoyl-CoA <=> NADH + H+ + Acetoacetyl-CoA  (cytoplasm)
   Genes: CNAG_04553 or CNAG_05378 or CNAG_04308 or CNAG_00861 or CNAG_02734
   Note: homology;annotation

26. acetyl-CoA:acetyl-CoA C-acetyltransferase, EC 2.3.1.9, 2.3.1.16
   2 Acetyl-CoA <=> CoA + Acetoacetyl-CoA  (cytoplasm)
   Genes: CNAG_00490 or CNAG_02918 or CNAG_00524
   Note: homology;annotation

27. (S)-3-Hydroxyhexadecanoyl-CoA:NAD+ oxidoreductase, EC 1.1.1.35, 1.1.1.211
   NAD+ + (S)-3-Hydroxyhexadecanoyl-CoA <=> NADH + H+ + 3-Oxopalmitoyl-CoA  (cytoplasm)
   Genes: CNAG_04553 or CNAG_05378 or CNAG_04308 or CNAG_00861
   Note: homology;annotation

28. myristoyl-CoA:acetylCoA C-myristoyltransferase, EC 2.3.1.16, 2.3.1.155
   CoA + 3-Oxopalmitoyl-CoA => Tetradecanoyl-CoA + Acetyl-CoA  (cytoplasm)
   Genes: CNAG_00490 or CNAG_00524
   Note: homology;annotation

29. butanoyl-CoA:acetyl-CoA C-butanoyltransferase, EC 2.3.1.9, 2.3.1.16
   Butanoyl-CoA + Acetyl-CoA <=> CoA + 3-Oxohexanoyl-CoA  (cytoplasm)
   Genes: CNAG_00490 or CNAG_02918 or CNAG_00524
   Note: homology;annotation

30. (S)-hydroxyhexanoyl-CoA:NAD+ oxidoreductase, EC 1.1.1.35, 1.1.1.211
   NAD+ + (S)-Hydroxyhexanoyl-CoA <=> NADH + H+ + 3-Oxohexanoyl-CoA  (cytoplasm)
   Genes: CNAG_04553 or CNAG_05378 or CNAG_04308 or CNAG_00861
   Note: homology;annotation

31. tetradecanoyl-CoA:electron-transfer flavoprotein 2,3-oxidoreductase, EC 1.3.3.6, 1.3.8.7, 1.3.8.8, 1.3.8.9
   Tetradecanoyl-CoA + H+ + FAD => trans-Tetradec-2-enoyl-CoA + FADH2  (cytoplasm)
   Genes: CNAG_07747 or CNAG_04688 or CNAG_02562
   Note: homology;annotation

32. (S)-3-Hydroxytetradecanoyl-CoA:NAD+ oxidoreductase, EC 1.1.1.35, 1.1.1.211
   NAD+ + (S)-3-Hydroxytetradecanoyl-CoA => NADH + H+ + 3-Oxotetradecanoyl-CoA  (cytoplasm)
   Genes: CNAG_04553 or CNAG_05378 or CNAG_04308 or CNAG_00861
   Note: homology;annotation

33. Lauroyl-CoA:acetyl-CoA C-acyltransferase, EC 2.3.1.16
   CoA + 3-Oxotetradecanoyl-CoA => Lauroyl-CoA + Acetyl-CoA  (cytoplasm)
   Genes: CNAG_00490 or CNAG_00524
   Note: homology;annotation

34. lauroyl-CoA:electron-transfer flavoprotein 2,3-oxidoreductase, EC 1.3.3.6, 1.3.8.7, 1.3.8.8, 1.3.99.-
   Lauroyl-CoA + H+ + FAD => FADH2 + 2-trans-Dodecenoyl-CoA  (cytoplasm)
   Genes: CNAG_07747 or CNAG_04688 or CNAG_02562
   Note: homology;annotation

35. (S)-3-hydroxydodecanoyl-CoA:NAD+ oxidoreductase, EC 1.1.1.35, 1.1.1.211
   NAD+ + (S)-3-Hydroxydodecanoyl-CoA <=> NADH + H+ + 3-Oxododecanoyl-CoA  (cytoplasm)
   Genes: CNAG_04553 or CNAG_05378 or CNAG_04308 or CNAG_00861
   Note: homology;annotation

36. Decanoyl-CoA:acetyl-CoA C-acyltransferase, EC 2.3.1.16
   CoA + 3-Oxododecanoyl-CoA => Decanoyl-CoA + Acetyl-CoA  (cytoplasm)
   Genes: CNAG_00490 or CNAG_00524
   Note: homology;annotation

37. decanoyl-CoA:electron-transfer flavoprotein 2,3-oxidoreductase, EC 1.3.3.6, 1.3.8.7, 1.3.8.8, 1.3.99.-
   H+ + FAD + Decanoyl-CoA => trans-Dec-2-enoyl-CoA + FADH2  (cytoplasm)
   Genes: CNAG_07747 or CNAG_04688 or CNAG_02562
   Note: homology;annotation

38. (S)-hydroxydecanoyl-CoA:NAD+ oxidoreductase, EC 1.1.1.35, 1.1.1.211
   NAD+ + (S)-Hydroxydecanoyl-CoA => NADH + H+ + 3-Oxodecanoyl-CoA  (cytoplasm)
   Genes: CNAG_04553 or CNAG_05378 or CNAG_04308 or CNAG_00861
   Note: homology;annotation

39. Octanoyl-CoA:acetyl-CoA C-acyltransferase, EC 2.3.1.16
   CoA + 3-Oxodecanoyl-CoA => Octanoyl-CoA + Acetyl-CoA  (cytoplasm)
   Genes: CNAG_00490 or CNAG_00524
   Note: homology;annotation

40. octanoyl-CoA:electron-transfer flavoprotein 2-oxidoreductase, EC 1.3.3.6, 1.3.8.7, 1.3.8.8, 1.3.99.-
   Octanoyl-CoA + H+ + FAD => trans-Oct-2-enoyl-CoA + FADH2  (cytoplasm)
   Genes: CNAG_07747 or CNAG_04688 or CNAG_02562
   Note: homology;annotation

41. (S)-hydroxyoctanoyl-CoA:NAD+ oxidoreductase, EC 1.1.1.35, 1.1.1.211
   NAD+ + (S)-3-Hydroxyoctanoyl-CoA => NADH + H+ + 3-Oxooctanoyl-CoA  (cytoplasm)
   Genes: CNAG_04553 or CNAG_05378 or CNAG_04308 or CNAG_00861
   Note: homology;annotation

42. Hexanoyl-CoA:acetyl-CoA C-acyltransferase, EC 2.3.1.16
   CoA + 3-Oxooctanoyl-CoA => Hexanoyl-CoA + Acetyl-CoA  (cytoplasm)
   Genes: CNAG_00490 or CNAG_00524
   Note: homology;annotation

43. hexanoyl-CoA:electron-transfer flavoprotein 2,3-oxidoreductase, EC 1.3.3.6, 1.3.8.1, 1.3.8.5, 1.3.8.7
   Hexanoyl-CoA + H+ + FAD => trans-Hex-2-enoyl-CoA + FADH2  (cytoplasm)
   Genes: CNAG_07747 or CNAG_06431 or CNAG_02562 or CNAG_04688
   Note: homology;annotation

44. (S)-3-hydroxydodecanoyl-CoA:NAD+ oxidoreductase, EC 1.1.1.35, 1.1.1.211
   NAD+ + (S)-3-Hydroxydodecanoyl-CoA <=> NADH + H+ + 3-Oxododecanoyl-CoA  (mitochondria)
   Genes: CNAG_04553 or CNAG_05378 or CNAG_04308 or CNAG_00861
   Note: homology;annotation

45. Decanoyl-CoA:acetyl-CoA C-acyltransferase, EC 2.3.1.16
   CoA + 3-Oxododecanoyl-CoA => Decanoyl-CoA + Acetyl-CoA  (mitochondria)
   Genes: CNAG_00490 or CNAG_00524
   Note: homology;annotation

46. decanoyl-CoA:electron-transfer flavoprotein 2,3-oxidoreductase, EC 1.3.3.6, 1.3.8.7, 1.3.8.8, 1.3.99.-
   H+ + FAD + Decanoyl-CoA => trans-Dec-2-enoyl-CoA + FADH2  (mitochondria)
   Genes: CNAG_07747 or CNAG_04688 or CNAG_02562
   Note: homology;annotation

47. (S)-Hydroxydecanoyl-CoA hydro-lyase, EC 4.2.1.17, 4.2.1.74
   trans-Dec-2-enoyl-CoA + H2O => (S)-Hydroxydecanoyl-CoA  (mitochondria)
   Genes: CNAG_04531
   Note: homology;annotation

48. (S)-hydroxydecanoyl-CoA:NAD+ oxidoreductase, EC 1.1.1.35, 1.1.1.211
   NAD+ + (S)-Hydroxydecanoyl-CoA => NADH + H+ + 3-Oxodecanoyl-CoA  (mitochondria)
   Genes: CNAG_04553 or CNAG_05378 or CNAG_04308 or CNAG_00861
   Note: homology;annotation

49. Octanoyl-CoA:acetyl-CoA C-acyltransferase, EC 2.3.1.16
   CoA + 3-Oxodecanoyl-CoA => Octanoyl-CoA + Acetyl-CoA  (mitochondria)
   Genes: CNAG_00490 or CNAG_00524
   Note: homology;annotation

50. octanoyl-CoA:electron-transfer flavoprotein 2-oxidoreductase, EC 1.3.3.6, 1.3.8.7, 1.3.8.8, 1.3.99.-
   Octanoyl-CoA + H+ + FAD => trans-Oct-2-enoyl-CoA + FADH2  (mitochondria)
   Genes: CNAG_07747 or CNAG_04688 or CNAG_02562
   Note: homology;annotation

51. (S)-Hydroxyoctanoyl-CoA hydro-lyase, EC 4.2.1.17, 4.2.1.74
   (S)-3-Hydroxyoctanoyl-CoA <=> trans-Oct-2-enoyl-CoA + H2O  (mitochondria)
   Genes: CNAG_04531
   Note: homology;annotation

52. (S)-hydroxyoctanoyl-CoA:NAD+ oxidoreductase, EC 1.1.1.35, 1.1.1.211
   NAD+ + (S)-3-Hydroxyoctanoyl-CoA => NADH + H+ + 3-Oxooctanoyl-CoA  (mitochondria)
   Genes: CNAG_04553 or CNAG_05378 or CNAG_04308 or CNAG_00861
   Note: homology;annotation

53. Hexanoyl-CoA:acetyl-CoA C-acyltransferase, EC 2.3.1.16
   CoA + 3-Oxooctanoyl-CoA => Hexanoyl-CoA + Acetyl-CoA  (mitochondria)
   Genes: CNAG_00490 or CNAG_00524
   Note: homology;annotation

54. hexanoyl-CoA:electron-transfer flavoprotein 2,3-oxidoreductase, EC 1.3.3.6, 1.3.8.1, 1.3.8.5, 1.3.8.7
   Hexanoyl-CoA + H+ + FAD => trans-Hex-2-enoyl-CoA + FADH2  (mitochondria)
   Genes: CNAG_07747 or CNAG_06431 or CNAG_02562 or CNAG_04688
   Note: homology;annotation

55. (S)-Hydroxyhexanoyl-CoA hydro-lyase, EC 4.2.1.17, 4.2.1.74
   trans-Hex-2-enoyl-CoA + H2O <=> (S)-Hydroxyhexanoyl-CoA  (mitochondria)
   Genes: CNAG_04531
   Note: homology;annotation

56. (S)-3-Hydroxybutanoyl-CoA:NAD+ oxidoreductase, EC 1.1.1.35
   NAD+ + (S)-3-Hydroxybutanoyl-CoA <=> NADH + H+ + Acetoacetyl-CoA  (nucleus)
   Genes: CNAG_04553 or CNAG_05378 or CNAG_04308 or CNAG_00861 or CNAG_02734
   Note: homology;annotation

57. (S)-3-Hydroxyhexadecanoyl-CoA:NAD+ oxidoreductase, EC 1.1.1.35, 1.1.1.211
   NAD+ + (S)-3-Hydroxyhexadecanoyl-CoA <=> NADH + H+ + 3-Oxopalmitoyl-CoA  (nucleus)
   Genes: CNAG_04553 or CNAG_05378 or CNAG_04308 or CNAG_00861
   Note: homology;annotation

58. (S)-3-Hydroxytetradecanoyl-CoA:NAD+ oxidoreductase, EC 1.1.1.35, 1.1.1.211
   NAD+ + (S)-3-Hydroxytetradecanoyl-CoA => NADH + H+ + 3-Oxotetradecanoyl-CoA  (nucleus)
   Genes: CNAG_04553 or CNAG_05378 or CNAG_04308 or CNAG_00861
   Note: homology;annotation

59. (S)-3-hydroxydodecanoyl-CoA:NAD+ oxidoreductase, EC 1.1.1.35, 1.1.1.211
   NAD+ + (S)-3-Hydroxydodecanoyl-CoA <=> NADH + H+ + 3-Oxododecanoyl-CoA  (nucleus)
   Genes: CNAG_04553 or CNAG_05378 or CNAG_04308 or CNAG_00861
   Note: homology;annotation

60. (S)-hydroxydecanoyl-CoA:NAD+ oxidoreductase, EC 1.1.1.35, 1.1.1.211
   NAD+ + (S)-Hydroxydecanoyl-CoA => NADH + H+ + 3-Oxodecanoyl-CoA  (nucleus)
   Genes: CNAG_04553 or CNAG_05378 or CNAG_04308 or CNAG_00861
   Note: homology;annotation

61. (S)-hydroxyoctanoyl-CoA:NAD+ oxidoreductase, EC 1.1.1.35, 1.1.1.211
   NAD+ + (S)-3-Hydroxyoctanoyl-CoA => NADH + H+ + 3-Oxooctanoyl-CoA  (nucleus)
   Genes: CNAG_04553 or CNAG_05378 or CNAG_04308 or CNAG_00861
   Note: homology;annotation

62. (S)-hydroxyhexanoyl-CoA:NAD+ oxidoreductase, EC 1.1.1.35, 1.1.1.211
   NAD+ + (S)-Hydroxyhexanoyl-CoA <=> NADH + H+ + 3-Oxohexanoyl-CoA  (nucleus)
   Genes: CNAG_04553 or CNAG_05378 or CNAG_04308 or CNAG_00861
   Note: homology;annotation

63. glutaryl-CoA:electron-transfer flavoprotein 2,3-oxidoreductase (decarboxylating), EC 1.3.8.6
   2 H+ + Glutaryl-CoA + FAD => FADH2 + Crotonoyl-CoA + CO2  (mitochondria)
   Genes: CNAG_03275
   Note: homology;annotation

64. Palmitate:CoA ligase (AMP-forming), EC 6.2.1.3
   Hexadecanoic acid + CoA + ATP => Palmitoyl-CoA + H+ + Diphosphate + AMP  (cytoplasm)
   Genes: CNAG_03019 or CNAG_04485
   Note: homology;annotation

65. palmitoyl-CoA:electron-transfer flavoprotein 2,3-oxidoreductase, EC 1.3.3.6, 1.3.8.7, 1.3.8.8, 1.3.8.9
   Palmitoyl-CoA + H+ + FAD => trans-Hexadec-2-enoyl-CoA + FADH2  (cytoplasm)
   Genes: CNAG_07747 or CNAG_04688 or CNAG_02562
   Note: homology;annotation

66. palmitoyl-CoA:L-carnitine O-palmitoyltransferase, EC 2.3.1.21
   Palmitoyl-CoA + L-Carnitine <=> L-Palmitoylcarnitine + CoA  (cytoplasm)
   Genes: CNAG_06551 or CNAG_00537 or CNAG_05042

67. Palmitate:CoA ligase (AMP-forming), EC 6.2.1.3
   Hexadecanoic acid + CoA + ATP => Palmitoyl-CoA + H+ + Diphosphate + AMP  (peroxisome)
   Genes: CNAG_03019 or CNAG_04485
   Note: homology;annotation

68. palmitoyl-CoA:electron-transfer flavoprotein 2,3-oxidoreductase, EC 1.3.3.6, 1.3.8.7, 1.3.8.8, 1.3.8.9
   Palmitoyl-CoA + H+ + FAD => trans-Hexadec-2-enoyl-CoA + FADH2  (peroxisome)
   Genes: CNAG_07747 or CNAG_04688 or CNAG_02562
   Note: homology;annotation

69. cis,cis-3,6-Dodecadienoyl-CoA delta3-cis-delta2-trans-isomerase, EC 5.3.3.8
   cis,cis-3,6-Dodecadienoyl-CoA <=> trans,cis-Lauro-2,6-dienoyl-CoA  (peroxisome)
   Genes: CNAG_03010
   Note: homology;annotation

70. fatty acid,reduced-flaboprotein:oxygen oxidoreductase (RH-hydroxylating or -epoxidizing), EC 1.14.14.1
   Oxygen + 2 H+ + [Reduced NADPH---hemoprotein reductase] + Hexadecanoic acid => H2O + [Oxidized NADPH---hemoprotein reductase] + alpha-Hydroxy Hexadecanoic acid  (endoplasmic reticulum)
   Genes: CNAG_01003

71. fatty acid,reduced-flaboprotein:oxygen oxidoreductase (RH-hydroxylating or -epoxidizing), EC 1.14.14.1
   Oxygen + 2 H+ + [Reduced NADPH---hemoprotein reductase] + Octadecanoic acid => H2O + [Oxidized NADPH---hemoprotein reductase] + alpha-Hydroxy Octadecanoic acid  (endoplasmic reticulum)
   Genes: CNAG_01003

72. Fatty acid oxidation
   8 Oxygen + Oleoyl-CoA + NADPH + 8 NAD+ + 8 H2O + 8 CoA => NADP+ + 8 NADH + 8 Hydrogen peroxide + 7 H+ + 9 Acetyl-CoA  (cytoplasm)

73. Fatty acid oxidation
   7 Oxygen + Oleoyl-CoA + 8 NAD+ + 8 H2O + 8 CoA => 8 NADH + 7 Hydrogen peroxide + 8 H+ + 9 Acetyl-CoA  (cytoplasm)

74. Fatty acid oxidation
   8 Oxygen + 2 NADPH + 8 NAD+ + Linoleoyl-CoA + 8 H2O + 8 CoA => 2 NADP+ + 8 NADH + 8 Hydrogen peroxide + 6 H+ + 9 Acetyl-CoA  (cytoplasm)

75. Fatty acid oxidation
   7 Oxygen + NADPH + 8 NAD+ + Linoleoyl-CoA + 8 H2O + 8 CoA => NADP+ + 8 NADH + 7 Hydrogen peroxide + 7 H+ + 9 Acetyl-CoA  (cytoplasm)

76. Fatty acid oxidation
   6 Oxygen + 8 NAD+ + Linoleoyl-CoA + 8 H2O + 8 CoA => 8 NADH + 6 Hydrogen peroxide + 8 H+ + 9 Acetyl-CoA  (cytoplasm)

77. Fatty acid oxidation
   9 Oxygen + NADPH + 9 NAD+ + 9 H2O + 9 CoA + Icosenoyl-CoA => NADP+ + 9 NADH + 9 Hydrogen peroxide + 8 H+ + 10 Acetyl-CoA  (cytoplasm)

78. Fatty acid oxidation
   8 Oxygen + 9 NAD+ + 9 H2O + 9 CoA + Icosenoyl-CoA => 9 NADH + 8 Hydrogen peroxide + 9 H+ + 10 Acetyl-CoA  (cytoplasm)

79. Fatty acid oxidation
   12 Oxygen + NADPH + 12 NAD+ + 12 H2O + 12 CoA + C26:1-CoA => NADP+ + 12 NADH + 12 Hydrogen peroxide + 11 H+ + 13 Acetyl-CoA  (cytoplasm)

80. Fatty acid oxidation
   11 Oxygen + 12 NAD+ + 12 H2O + 12 CoA + C26:1-CoA => 12 NADH + 11 Hydrogen peroxide + 12 H+ + 13 Acetyl-CoA  (cytoplasm)

81. Fatty acid oxidation
   Oxygen + NAD+ + H2O + CoA + C28-CoA => NADH + Hydrogen peroxide + H+ + Acetyl-CoA + C26-CoA  (peroxisome)

82. Fatty acid oxidation
   Oxygen + NAD+ + H2O + CoA + C26-CoA => NADH + Hydrogen peroxide + H+ + Acetyl-CoA + Tetracosanoyl-CoA  (peroxisome)

83. Fatty acid oxidation
   2 Oxygen + 2 NAD+ + 2 H2O + 2 CoA + Tetracosanoyl-CoA => 2 NADH + 2 Hydrogen peroxide + 2 H+ + 2 Acetyl-CoA + Eicosanoyl-CoA  (peroxisome)

84. Fatty acid oxidation
   Oxygen + NAD+ + H2O + CoA + Eicosanoyl-CoA => NADH + Hydrogen peroxide + H+ + Acetyl-CoA + Stearoyl-CoA  (peroxisome)

85. Fatty acid oxidation
   Oxygen + NAD+ + H2O + CoA + Stearoyl-CoA => Palmitoyl-CoA + NADH + Hydrogen peroxide + H+ + Acetyl-CoA  (peroxisome)